Organism: Mus musculus
Source: Rat Genome Database disease ontology annotations
Evidence codes: ISO sequence orthology

Genes annotated directly (1):
- Abcc9 (ATP-binding cassette, sub-family C member 9): ISO from OMIM; ISO from ClinVar PMID:16199547

Disease: intellectual disability and myopathy syndrome
A syndrome characterized by global developmental delay with mildly impaired intellectual development, hypotonia, muscle weakness and fatigue, and abnormalities in brain white matter that has material basis in homozygous or compound heterozygous mutation in the ABCC9 gene on chromosome 12p12.
Identifier: DOID:0070600
Synonyms: ABCC9-related intellectual disability and myopathy; AIMS; IDMYS
Parent terms: is a intellectual disability; is a syndrome; is a Leukoencephalopathies; is a Muscle Hypotonia
